L-isoleucine biosynthesis I (from threonine)

Organism: Ananas comosus
Source: PineappleCyc enzyme list, placed on PMN pathways by enzyme name (computationally predicted pathway/genome database)

Reactions in order:
1. L-threonine => (Z)-2-aminobutenoate + H2O (RXN-15122)
   enzyme: threonine deaminase, encoded by Aco018440
2. (Z)-2-aminobutenoate => 2-iminobutanoate (RXN-15121; spontaneous)
3. 2-iminobutanoate + H2O => 2-oxobutanoate + ammonium (EC 3.5.99.10; RXN-15123; spontaneous)
   follows step 1
4. H+ + pyruvate + 2-oxobutanoate => (S)-2-aceto-2-hydroxybutanoate + CO2 (EC 2.2.1.6; ACETOOHBUTSYN-RXN)
   no enzyme is linked to this step in the database
   follows step 1
5. H+ + (S)-2-aceto-2-hydroxybutanoate + NADPH => (R)-2,3-dihydroxy-3-methylpentanoate + NADP+ (EC 1.1.1.86; ACETOOHBUTREDUCTOISOM-RXN)
   no enzyme is linked to this step in the database
6. (R)-2,3-dihydroxy-3-methylpentanoate => (3S)-3-methyl-2-oxopentanoate + H2O (EC 4.2.1.9; DIHYDROXYMETVALDEHYDRAT-RXN)
   no enzyme is linked to this step in the database
7. L-glutamate + (3S)-3-methyl-2-oxopentanoate => L-isoleucine + 2-oxoglutarate (EC 2.6.1.42; BRANCHED-CHAINAMINOTRANSFERILEU-RXN)
   no enzyme is linked to this step in the database

Genes (1): Aco018440

Identifier: ILEUSYN-PWY
Pathway class: L-isoleucine Biosynthesis
Part of: superpathway of branched chain amino acid biosynthesis; superpathway of L-isoleucine biosynthesis I; superpathway of isoleucine and valine biosynthesis
Linked pathways: L-threonine -> L-threonine biosynthesis
Evidence in the reference record: experimental

Summary (from the reference record of this pathway):
All three branched-chain amino acids, leucine, isoleucine and valine, are essential amino acids, which human and animals must obtain from their diet. The biosynthesis pathways in plants are largely inferred from microbial pathways. Valine and leucine are both derived from pyruvate. Their biosynthesis shares the same initial steps. On the other hand, isoleucine is derived from threonine. However, the isoleucine biosynthesis pathway is almost parallel to valine biosynthesis, except for its first step which involves a threonine deaminase. These two pathways share four common enzymes, each enzyme has dual substrate specificity. Many steps in the branched-chain amino acid biosynthesis pathways are commercially significant targets for herbicides. They include threonine deaminase, acetolactate synthase, and ketol-acid reductoisomerase. This pathway occurs in plastids.
